Pathway: Efferocytosis - Alcaligenes aquatilis
KEGG pathway aaqu04148
Organism: Alcaligenes aquatilis (Prokaryotes > Bacteria > Betaproteobacteria > Alcaligenes)
The steps and any description are KEGG's general ones. This genome's genes are matched to them by orthology.
Only part of this genome's gene assignments is listed here.
Class: Cellular Processes > Transport and catabolism

## Genes
- petA (D3M96_18465): ubiquinol-cytochrome c reductase iron-sulfur subunit [K00411; EC 7.1.1.8]
